RNA biosynthesis > RNA polymerase II-dependent transcription > RNA polymerase-II assembly and nuclear import
Lactuca sativa, MapMan bin assignment (PLAZA 5.0)

Identifier: 15.3.1
Parent bin: RNA biosynthesis > RNA polymerase II-dependent transcription
Child terms with annotated genes: RNA biosynthesis > RNA polymerase II-dependent transcription > RNA polymerase-II assembly and nuclear import > assembly factor (RPAP3) (1); RNA biosynthesis > RNA polymerase II-dependent transcription > RNA polymerase-II assembly and nuclear import > nuclear import factor (RIMA) (1); RNA biosynthesis > RNA polymerase II-dependent transcription > RNA polymerase-II assembly and nuclear import > nuclear import factor (GPN1/QQT2) (1); RNA biosynthesis > RNA polymerase II-dependent transcription > RNA polymerase-II assembly and nuclear import > nuclear import factor (GPN2/QQT1) (1); RNA biosynthesis > RNA polymerase II-dependent transcription > RNA polymerase-II assembly and nuclear import > nuclear import factor (GPN3) (1)

RNA biosynthesis > RNA polymerase II-dependent transcription > RNA polymerase-II assembly and nuclear import > assembly factor (RPAP3) (1):
- Lsat_1_v5_gn_9_121900

RNA biosynthesis > RNA polymerase II-dependent transcription > RNA polymerase-II assembly and nuclear import > nuclear import factor (RIMA) (1):
- Lsat_1_v5_gn_9_78801

RNA biosynthesis > RNA polymerase II-dependent transcription > RNA polymerase-II assembly and nuclear import > nuclear import factor (GPN1/QQT2) (1):
- Lsat_1_v5_gn_9_58140

RNA biosynthesis > RNA polymerase II-dependent transcription > RNA polymerase-II assembly and nuclear import > nuclear import factor (GPN2/QQT1) (1):
Lsat_1_v5_gn_4_161560

RNA biosynthesis > RNA polymerase II-dependent transcription > RNA polymerase-II assembly and nuclear import > nuclear import factor (GPN3) (1):
- Lsat_1_v5_gn_9_17160
